Tetrahydrofolate biosynthesis in Deinococcus phoenicis

Class: Cofactor biosynthesis. Proteins placed by automatic annotation (unreviewed entries).

Sub-pathway: 2-amino-4-hydroxy-6-hydroxymethyl-7,8-dihydropteridine diphosphate from 7,8-dihydroneopterin triphosphate
Step 3 of 4: dihydroneopterin aldolase (EC 4.1.2.25). Genes: DEIPH_ctg037orf0037 (A0A016QP89)
  7,8-dihydroneopterin = 6-hydroxymethyl-7,8-dihydropterin + glycolaldehyde [RHEA:10540]

Not placed at a step:
Other members. Genes: DEIPH_ctg037orf0036 (A0A016QND5)
